Sulfur metabolism in Nothobranchius furzeri

Class: Energy metabolism. Proteins placed by automatic annotation (unreviewed entries).

Member: sulfite oxidase (EC 1.8.3.1). Genes: SUOX (A0A8C6Q169)
  sulfite + O2 + H2O = sulfate + H2O2 [RHEA:24600]
